Organism: Lonicera japonica
Source: MapMan bin assignment (PLAZA 5.0)

Genes assigned to this bin (1):
- Lj2A340G21

MapMan bin: Multi-process regulation > UPR (Unfolded Protein Response) signalling > S1P/S2P-bZIP17/28 pathway > transcription factor protease (S2P)
Identifier: 27.11.2.2
Parent bin: Multi-process regulation > UPR (Unfolded Protein Response) signalling > S1P/S2P-bZIP17/28 pathway
